Cytoskeleton organisation > microfilament network > actin polymerisation > SCAR/WAVE ARP2/3-activating complex
Phyllostachys edulis, MapMan bin assignment (PLAZA 5.0)

Identifier: 20.2.2.2
Parent bin: Cytoskeleton organisation > microfilament network > actin polymerisation
Child terms with annotated genes: Cytoskeleton organisation > microfilament network > actin polymerisation > SCAR/WAVE ARP2/3-activating complex > component PIROGI (2); Cytoskeleton organisation > microfilament network > actin polymerisation > SCAR/WAVE ARP2/3-activating complex > component NAP1 (2); Cytoskeleton organisation > microfilament network > actin polymerisation > SCAR/WAVE ARP2/3-activating complex > component SCAR (8); Cytoskeleton organisation > microfilament network > actin polymerisation > SCAR/WAVE ARP2/3-activating complex > component ABIL (8)

Cytoskeleton organisation > microfilament network > actin polymerisation > SCAR/WAVE ARP2/3-activating complex > component PIROGI (2):
- PH02Gene03638
- PH02Gene45152

Cytoskeleton organisation > microfilament network > actin polymerisation > SCAR/WAVE ARP2/3-activating complex > component NAP1 (2):
- PH02Gene37684
- PH02Gene16161

Cytoskeleton organisation > microfilament network > actin polymerisation > SCAR/WAVE ARP2/3-activating complex > component SCAR (8):
- PH02Gene00023
- PH02Gene16655
- PH02Gene25398
- PH02Gene31991
- PH02Gene34777
- PH02Gene39319
- PH02Gene41064
- PH02Gene47411

Cytoskeleton organisation > microfilament network > actin polymerisation > SCAR/WAVE ARP2/3-activating complex > component ABIL (8):
PH02Gene00785, PH02Gene22438, PH02Gene42652, PH02Gene06338, PH02Gene41492, PH02Gene36280, PH02Gene06336, PH02Gene20945
